XMP biosynthesis via salvage pathway in Devosia chinhatensis

Class: Purine metabolism. Proteins placed by automatic annotation (unreviewed entries).

Sub-pathway: XMP from xanthine
Step 1 of 1: xanthine phosphoribosyltransferase (EC 2.4.2.22); hypoxanthine phosphoribosyltransferase (EC 2.4.2.8). Genes: gpt (VE26_08340, A0A0F5FP53)
  XMP + diphosphate = xanthine + 5-phospho-alpha-D-ribose 1-diphosphate [RHEA:10800]
  GMP + diphosphate = guanine + 5-phospho-alpha-D-ribose 1-diphosphate [RHEA:25424]
  IMP + diphosphate = hypoxanthine + 5-phospho-alpha-D-ribose 1-diphosphate [RHEA:17973]
